# Carbapenem biosynthesis - Klebsiella huaxiensis
KEGG pathway klw00332
Organism: Klebsiella huaxiensis (Prokaryotes > Bacteria > Enterobacteria > Klebsiella)
Genes are placed on KEGG's reference pathway by orthology. The organism may not use every step.
Class: Metabolism > Biosynthesis of other secondary metabolites

[Reactions]
  L-Glutamate => L-Glutamyl 5-phosphate. ATP + L-Glutamate <=> ADP + L-Glutamyl 5-phosphate (R00239, EC 2.7.2.11). Catalysed by glutamate 5-kinase: DA718_22820.
  L-Glutamyl 5-phosphate => L-Glutamate 5-semialdehyde. L-Glutamate 5-semialdehyde + Orthophosphate + NADP+ <=> L-Glutamyl 5-phosphate + NADPH + H+ (R03313, EC 1.2.1.41). Catalysed by glutamate-5-semialdehyde dehydrogenase: proA (DA718_22825).
